Organism: Actinopolyspora xinjiangensis. Proteins placed by automatic annotation (unreviewed entries).

Member: molybdopterin molybdotransferase (EC 2.10.1.1). Genes: SAMN04487905_101179 (A0A1H0NMH1), SAMN04487905_101434 (A0A1H0P8X5)
  adenylyl-molybdopterin + molybdate = Mo-molybdopterin + AMP + H(+) [RHEA:35047]
Member: GTP 3',8-cyclase (EC 4.1.99.22). Genes: moaA (SAMN04487905_101384, A0A1H0P4D1)
  GTP + AH2 + S-adenosyl-L-methionine = (8S)-3',8-cyclo-7,8-dihydroguanosine 5'-triphosphate + 5'-deoxyadenosine + L-methionine + A + H(+) [RHEA:49576]
Member: cyclic pyranopterin monophosphate synthase (EC 4.6.1.17). Genes: moaC (SAMN04487905_101388, A0A1H0P4I4)
  (8S)-3',8-cyclo-7,8-dihydroguanosine 5'-triphosphate = cyclic pyranopterin phosphate + diphosphate [RHEA:49580]
Other members. Genes: SAMN04487905_101387 (A0A1H0P4M2)

Pathway: molybdopterin biosynthesis (cofactor biosynthesis) in Actinopolyspora xinjiangensis.
